Protein homeostasis > protein repair
Eucalyptus grandis, MapMan bin assignment (PLAZA 5.0)

Identifier: 19.5
Parent bin: Protein homeostasis
Child terms with annotated genes: Protein homeostasis > protein repair > protein-L-isoaspartate methyltransferase (2)

Protein homeostasis > protein repair > protein-L-isoaspartate methyltransferase (2):
- LOC104417344 (protein-L-isoaspartate O-methyltransferase 1)
- LOC104426216 (protein-L-isoaspartate O-methyltransferase 1)
